# alpha-Linolenic acid metabolism - Luteibacter aegosomatis
KEGG pathway laeg00592
Organism: Luteibacter aegosomatis (Prokaryotes > Bacteria > other Gammaproteobacteria > Luteibacter)
Genes are placed on KEGG's reference pathway by orthology. The organism may not use every step.
Only part of this genome's gene assignments is listed here.
Class: Metabolism > Lipid metabolism

## Reactions
  Phosphatidylcholine => (9Z,12Z,15Z)-Octadecatrienoic acid. Phosphatidylcholine + H2O <=> 1-Acyl-sn-glycero-3-phosphocholine + (9Z,12Z,15Z)-Octadecatrienoic acid (R07859, EC 3.1.1.4). Catalysed by phospholipase A1/A2: L2Y94_07645.
  Phosphatidylcholine => (9Z,12Z,15Z)-Octadecatrienoic acid. Phosphatidylcholine + H2O <=> 2-Acyl-sn-glycero-3-phosphocholine + (9Z,12Z,15Z)-Octadecatrienoic acid (R07860, EC 3.1.1.32). Catalysed by phospholipase A1/A2: L2Y94_07645.
